Pathway: Steroid degradation - Halostagnicola larsenii
KEGG pathway hlr00984
Organism: Halostagnicola larsenii (Prokaryotes > Archaea > Methanobacteriota > Halostagnicola)
Genes are placed on KEGG's reference pathway by orthology. The organism may not use every step.
Class: Metabolism > Xenobiotics biodegradation and metabolism

Reactions
  3-[(3aS,4S,5R,7aS)-5-Hydroxy-7a-methyl-1-oxooctahydro-1H-inden-4-yl]-3-oxopropanoyl-CoA => Acetyl-CoA + (3aS,4S,5R,7aS)-5-Hydroxy-7a-methyl-1-oxooctahydro-1H-indene-4-carboxyl-CoA. 3-[(3aS,4S,5R,7aS)-5-Hydroxy-7a-methyl-1-oxooctahydro-1H-inden-4-yl]-3-oxopropanoyl-CoA + CoA <=> (3aS,4S,5R,7aS)-5-Hydroxy-7a-methyl-1-oxooctahydro-1H-indene-4-carboxyl-CoA + Acetyl-CoA (R13479, EC 2.3.1.16). Catalysed by acetyl-CoA acyltransferase: HALLA_01445, HALLA_06385.
  9-Carboxy-6-methyl-3,7-dioxononanoyl-CoA => Acetyl-CoA + 7-Carboxy-4-methyl-5-oxoheptanoyl-CoA. 9-Carboxy-6-methyl-3,7-dioxononanoyl-CoA + CoA <=> 7-Carboxy-4-methyl-5-oxoheptanoyl-CoA + Acetyl-CoA (R13483, EC 2.3.1.16). Catalysed by acetyl-CoA acyltransferase: HALLA_01445, HALLA_06385.
  3,24-Dioxocholest-4-en-26-oyl-CoA => Propanoyl-CoA + 3-Oxochol-4-en-24-oyl-CoA. 3,24-Dioxocholest-4-en-26-oyl-CoA + CoA <=> 3-Oxochol-4-en-24-oyl-CoA + Propanoyl-CoA (R13467, EC 2.3.1.16). Catalysed by acetyl-CoA acyltransferase: HALLA_01445, HALLA_06385.
  3,22-Dioxochol-4-en-24-oyl-CoA => Acetyl-CoA + 3-Oxopregnene-20-carboxyl-CoA. 3,22-Dioxochol-4-en-24-oyl-CoA + CoA <=> 3-Oxopregnene-20-carboxyl-CoA + Acetyl-CoA (R13471, EC 2.3.1.16). Catalysed by acetyl-CoA acyltransferase: HALLA_01445, HALLA_06385.

Compounds on the reference map, across all species
Pyruvate; Acetyl-CoA; Succinyl-CoA; Propanoyl-CoA; Cholesterol; Androstenedione; Propanal; Testosterone; Cholest-4-en-3-one; 5alpha-Androstane-3,17-dione; Dehydroepiandrosterone; 3,4-Dihydroxy-9,10-secoandrosta-1,3,5(10)-triene-9,17-dione; 3-Hydroxy-5,9,17-trioxo-4,5:9,10-disecoandrosta-1(10),2-dien-4-oate; 4-Hydroxy-2-oxohexanoic acid; Epiandrosterone; 2-Hydroxy-cis-hex-2,4-dienoate; 9alpha-Hydroxyandrosta-1,4-diene-3,17-dione; 3-Hydroxy-9,10-secoandrosta-1,3,5(10)-triene-9,17-dione; Androsta-1,4-diene-3,17-dione; 3-[(3aS,4S,7aS)-7a-Methyl-1,5-dioxo-octahydro-1H-inden-4-yl]propanoate; 5-Androstene-3,17-dione; 3-[(3aS,4S,7aS)-7a-Methyl-1,5-dioxo-octahydro-1H-inden-4-yl]propanoyl-CoA; (25R)-3-Oxocholest-4-en-26-oate; (25S)-3-Oxocholest-4-en-26-oyl-CoA; Delta4-Dafachronic acid; 3-Oxochol-4-en-24-oyl-CoA; 3-[(3aS,4S,5R,7aS)-5-Hydroxy-7a-methyl-1-oxooctahydro-1H-inden-4-yl]propanoyl-CoA; (2E)-3-[(3aS,4S,5R,7aS)-5-Hydroxy-7a-methyl-1-oxooctahydro-1H-inden-4-yl]prop-2-enoyl-CoA; 3-[(3aS,4S,5R,7aS)-5-Hydroxy-7a-methyl-1-oxooctahydro-1H-inden-4-yl]-3-hydroxypropanoyl-CoA; 3-[(3aS,4S,5R,7aS)-5-Hydroxy-7a-methyl-1-oxooctahydro-1H-inden-4-yl]-3-oxopropanoyl-CoA; (3aS,4S,5R,7aS)-5-Hydroxy-7a-methyl-1-oxooctahydro-1H-indene-4-carboxyl-CoA; (7aS)-7a-Methyl-1,5-dioxo-2,3,5,6,7,7a-hexahydro-1H-indene-4-carboxyl-CoA; 3-Oxocholest-4,24-dien-26-oyl-CoA; (25R)-3-Oxocholest-4-en-26-oyl-CoA; 24-Hydroxy-3-oxocholest-4-en-26-oyl-CoA; 3,24-Dioxocholest-4-en-26-oyl-CoA; 3-Oxochol-4,22-dien-24-oyl-CoA; (22S)-Hydroxy-3-oxochol-4-en-24-oyl-CoA; 3,22-Dioxochol-4-en-24-oyl-CoA; 3-Oxopregnene-20-carboxyl-CoA; 3-Oxo-4,17-pregnadiene-20-carboxyl-CoA; 17-Hydroxy-3-oxo-4-pregnene-20-carboxyl-CoA; (3R)-2-(2-carboxyethyl)-3-methyl-6-oxocyclohex-1-ene-1-carboxyl-CoA; 9-Carboxy-6-methyl-3,7-dioxononanoyl-CoA; 7-Carboxy-4-methyl-5-oxoheptanoyl-CoA; (2E)-7-Carboxy-4-methyl-5-oxohept-2-enoyl-CoA; 7-Carboxy-3-hydroxy-4-methyl-5-oxoheptanoyl-CoA; 7-Carboxy-4-methyl-3,5-dioxoheptanoyl-CoA; 5-Carboxy-2-methyl-3-oxopentanoyl-CoA

Related pathways
  Glycolysis / Gluconeogenesis; Citrate cycle (TCA cycle); Steroid biosynthesis; Propanoate metabolism
